One subsystem of EMBL GEMs Enterovibrio pacificus CAIM 1920, a genome-scale metabolic model of Enterovibrio pacificus CAIM 1920: 4 reactions and 4 genes.
The model file names no subsystems; reactions are grouped by the subsystem or pathway that their identifiers have in BiGG, VMH, KEGG or MetaCyc, so a group may be only a fragment of its pathway.

1. Aminoacetaldehyde oxidation
   Aminoacetaldehyde + H2O + NAD+ -> Glycine + 2 H+ + NADH  (cytosol)
   Genes: WP_068904860.1 or WP_068905430.1

2. Metanesulfonate reductase  NADPH2, EC 1.8.2.2
   3 H2O + 3 NADP+ + Methanethiol <-> 4 H+ + Methanesulfonate + 3 NADPH  (cytosol)

3. Thiosulfate Reductase, EC 2.8.1.3
   2 Reduced glutathione + Thiosulfate <-> Oxidized glutathione + Hydrogen sulfide + Sulfite  (cytosol)

4. Sulfite reductase (NADPH2), EC 1.8.1.2
   5 H+ + 3 NADPH + Sulfite -> 3 H2O + Hydrogen sulfide + 3 NADP+  (cytosol)
   Genes: WP_068899389.1 and WP_068899391.1

Genes: WP_068904860.1, WP_068905430.1, WP_068899389.1, WP_068899391.1

Subsystem: Sulfur metabolism